Nucleotide Metabolism in Psychroserpens damuponensis JCM 17632
Subsystem of EMBL GEMs Psychroserpens damuponensis JCM 17632, a genome-scale metabolic model of Psychroserpens damuponensis JCM 17632. It holds 3 reactions and 3 genes.
The model file names no subsystems; reactions are grouped by the subsystem or pathway that their identifiers have in BiGG, VMH, KEGG or MetaCyc, so a group may be only a fragment of its pathway.

1. Adenylate kinase (Inorganic triphosphate) (ADK2), EC 2.7.4.3
   AMP + Inorganic triphosphate <-> ADP + Diphosphate  (cytosol)
   Genes: WP_084203382.1

2. CMP deaminase (CMPDAi), EC 3.5.4.12
   CMP + H+ + H2O -> Ammonium + UMP  (cytosol)
   Genes: WP_040279356.1

3. CTP synthase  NH3 (CTPS1), EC 6.3.4.2
   ATP + Ammonium + UTP -> ADP + CTP + 2 H+ + Phosphate  (cytosol)
   Genes: WP_040281117.1

Genes: WP_084203382.1, WP_040279356.1, WP_040281117.1